A KEGG organism pathway
Organism: Paenarthrobacter aurescens (Prokaryotes > Bacteria > Actinomycetota > Paenarthrobacter)
Derived from the reference map by orthology, which does not show that the pathway is active here.

Reaction sequence 1 (genes listed for only part of it)
1. L-Leucine <=> 4-Methyl-2-oxopentanoate. L-Leucine + 2-Oxoglutarate <=> 4-Methyl-2-oxopentanoate + L-Glutamate (R01090, EC 2.6.1.42). Catalysed by branched-chain amino acid aminotransferase: ilvE (AAur_2497).
2. 4-Methyl-2-oxopentanoate + Enzyme N6-(lipoyl)lysine => [Dihydrolipoyllysine-residue (2-methylpropanoyl)transferase] S-(3-methylbutanoyl)dihydrolipoyllysine. 4-Methyl-2-oxopentanoate + Thiamin diphosphate <=> 3-Methyl-1-hydroxybutyl-ThPP + CO2 (R07601, EC 1.2.4.4). Catalysed by 2-oxoisovalerate dehydrogenase E1 component subunit alpha: AAur_1521, AAur_2538, AAur_3893; 2-oxoisovalerate dehydrogenase E1 component subunit beta: AAur_1522, AAur_2539, AAur_3155, AAur_3892. Then: 3-Methyl-1-hydroxybutyl-ThPP + Enzyme N6-(lipoyl)lysine <=> [Dihydrolipoyllysine-residue (2-methylpropanoyl)transferase] S-(3-methylbutanoyl)dihydrolipoyllysine + Thiamin diphosphate (R07602, EC 1.2.4.4). Catalysed by 2-oxoisovalerate dehydrogenase E1 component subunit alpha: AAur_1521, AAur_2538, AAur_3893; 2-oxoisovalerate dehydrogenase E1 component subunit beta: AAur_1522, AAur_2539, AAur_3155, AAur_3892.
3. [Dihydrolipoyllysine-residue (2-methylpropanoyl)transferase] S-(3-methylbutanoyl)dihydrolipoyllysine => 3-Methylbutanoyl-CoA + Enzyme N6-(dihydrolipoyl)lysine. 3-Methylbutanoyl-CoA + Enzyme N6-(dihydrolipoyl)lysine <=> CoA + [Dihydrolipoyllysine-residue (2-methylpropanoyl)transferase] S-(3-methylbutanoyl)dihydrolipoyllysine (R04097, EC 2.3.1.168). Catalysed by 2-oxoisovalerate dehydrogenase E2 component (dihydrolipoyl transacylase): AAur_1523, AAur_3154, AAur_3891.
4. Enzyme N6-(dihydrolipoyl)lysine => Enzyme N6-(lipoyl)lysine. Enzyme N6-(dihydrolipoyl)lysine + NAD+ <=> Enzyme N6-(lipoyl)lysine + NADH + H+ (R07618, EC 1.8.1.4). Catalysed by dihydrolipoyl dehydrogenase: lpdA (AAur_1756).
5. From the product of step 3: 3-Methylbutanoyl-CoA => 3-Methylcrotonyl-CoA. Reaction R04095. No gene is listed for this step.
6. 3-Methylcrotonyl-CoA => 3-Methylglutaconyl-CoA. ATP + 3-Methylcrotonyl-CoA + HCO3- <=> ADP + Orthophosphate + 3-Methylglutaconyl-CoA (R04138, EC 6.4.1.4). Catalysed by 3-methylcrotonyl-CoA carboxylase alpha subunit: accA (AAur_1529); 3-methylcrotonyl-CoA carboxylase beta subunit: AAur_1528.
7. 3-Methylglutaconyl-CoA <=> (S)-3-Hydroxy-3-methylglutaryl-CoA. Reaction R02085. No gene is listed for this step.
8. (S)-3-Hydroxy-3-methylglutaryl-CoA => Acetoacetate. (S)-3-Hydroxy-3-methylglutaryl-CoA <=> Acetyl-CoA + Acetoacetate (R01360, EC 4.1.3.4). Catalysed by hydroxymethylglutaryl-CoA lyase: AAur_4148.

Further reactions
- Propanoyl-CoA => (S)-Methylmalonyl-CoA. ATP + Propanoyl-CoA + HCO3- <=> ADP + Orthophosphate + (S)-Methylmalonyl-CoA (R01859, EC 6.4.1.3). Catalysed by acetyl-CoA/propionyl-CoA/long-chain acyl-CoA carboxylase, biotin carboxylase, biotin carboxyl carrier protein: AAur_0054, accA (AAur_1410); propionyl-CoA/long-chain acyl-CoA carboxylase carboxyl transferase subunit: AAur_1418.
- 3-Methyl-2-oxobutanoic acid + Thiamin diphosphate => 2-Methyl-1-hydroxypropyl-ThPP. 3-Methyl-2-oxobutanoic acid + Thiamin diphosphate <=> 2-Methyl-1-hydroxypropyl-ThPP + CO2 (R07599, EC 1.2.4.4). Catalysed by 2-oxoisovalerate dehydrogenase E1 component subunit alpha: AAur_1521, AAur_2538, AAur_3893; 2-oxoisovalerate dehydrogenase E1 component subunit beta: AAur_1522, AAur_2539, AAur_3155, AAur_3892.
- 2-Methyl-1-hydroxypropyl-ThPP + Enzyme N6-(lipoyl)lysine <=> [Dihydrolipoyllysine-residue (2-methylpropanoyl)transferase] S-(2-methylpropanoyl)dihydrolipoyllysine + Thiamin diphosphate (R07600, EC 1.2.4.4). Catalysed by 2-oxoisovalerate dehydrogenase E1 component subunit alpha: AAur_1521, AAur_2538, AAur_3893; 2-oxoisovalerate dehydrogenase E1 component subunit beta: AAur_1522, AAur_2539, AAur_3155, AAur_3892.
- (S)-3-Methyl-2-oxopentanoic acid + Thiamin diphosphate => 2-Methyl-1-hydroxybutyl-ThPP. (S)-3-Methyl-2-oxopentanoic acid + Thiamin diphosphate <=> 2-Methyl-1-hydroxybutyl-ThPP + CO2 (R07603, EC 1.2.4.4). Catalysed by 2-oxoisovalerate dehydrogenase E1 component subunit alpha: AAur_1521, AAur_2538, AAur_3893; 2-oxoisovalerate dehydrogenase E1 component subunit beta: AAur_1522, AAur_2539, AAur_3155, AAur_3892.
- Enzyme N6-(lipoyl)lysine + 2-Methyl-1-hydroxybutyl-ThPP => [Dihydrolipoyllysine-residue (2-methylpropanoyl)transferase] S-(2-methylbutanoyl)dihydrolipoyllysine + Thiamin diphosphate. 2-Methyl-1-hydroxybutyl-ThPP + Enzyme N6-(lipoyl)lysine <=> [Dihydrolipoyllysine-residue (2-methylpropanoyl)transferase] S-(2-methylbutanoyl)dihydrolipoyllysine + Thiamin diphosphate (R07604, EC 1.2.4.4). Catalysed by 2-oxoisovalerate dehydrogenase E1 component subunit alpha: AAur_1521, AAur_2538, AAur_3893; 2-oxoisovalerate dehydrogenase E1 component subunit beta: AAur_1522, AAur_2539, AAur_3155, AAur_3892.
- [Dihydrolipoyllysine-residue (2-methylpropanoyl)transferase] S-(2-methylbutanoyl)dihydrolipoyllysine => (S)-2-Methylbutanoyl-CoA + Enzyme N6-(dihydrolipoyl)lysine. (S)-2-Methylbutanoyl-CoA + Enzyme N6-(dihydrolipoyl)lysine <=> CoA + [Dihydrolipoyllysine-residue (2-methylpropanoyl)transferase] S-(2-methylbutanoyl)dihydrolipoyllysine (R03174, EC 2.3.1.168). Catalysed by 2-oxoisovalerate dehydrogenase E2 component (dihydrolipoyl transacylase): AAur_1523, AAur_3154, AAur_3891.
- (S)-2-Methylbutanoyl-CoA => 2-Methylbut-2-enoyl-CoA. (S)-2-Methylbutanoyl-CoA + Acceptor <=> 2-Methylbut-2-enoyl-CoA + Reduced acceptor (R03172, EC 1.3.8.5). Catalysed by short-chain 2-methylacyl-CoA dehydrogenase: AAur_1530.
- 2-Methylbut-2-enoyl-CoA => (2S,3S)-3-Hydroxy-2-methylbutanoyl-CoA. (2S,3S)-3-Hydroxy-2-methylbutanoyl-CoA <=> 2-Methylbut-2-enoyl-CoA + H2O (R04204, EC 4.2.1.17). Catalysed by enoyl-CoA hydratase: AAur_0502.
- 2-Methylacetoacetyl-CoA => Propanoyl-CoA + Acetyl-CoA. Propanoyl-CoA + Acetyl-CoA <=> CoA + 2-Methylacetoacetyl-CoA (R00927, EC 2.3.1.16). Catalysed by acetyl-CoA acyltransferase: AAur_1796.
- Acetyl-CoA <=> Acetoacetyl-CoA. 2 Acetyl-CoA <=> CoA + Acetoacetyl-CoA (R00238, EC 2.3.1.16, 2.3.1.9). Catalysed by acetyl-CoA C-acetyltransferase: AAur_0470, AAur_1278, AAur_2112, AAur_2140, AAur_2958; acetyl-CoA acyltransferase: AAur_1796.
- [Dihydrolipoyllysine-residue (2-methylpropanoyl)transferase] S-(2-methylpropanoyl)dihydrolipoyllysine => 2-Methylpropanoyl-CoA + Enzyme N6-(dihydrolipoyl)lysine. 2-Methylpropanoyl-CoA + Enzyme N6-(dihydrolipoyl)lysine <=> CoA + [Dihydrolipoyllysine-residue (2-methylpropanoyl)transferase] S-(2-methylpropanoyl)dihydrolipoyllysine (R02662, EC 2.3.1.168). Catalysed by 2-oxoisovalerate dehydrogenase E2 component (dihydrolipoyl transacylase): AAur_1523, AAur_3154, AAur_3891.
- 2-Methylpropanoyl-CoA => 2-Methylprop-2-enoyl-CoA. 2-Methylpropanoyl-CoA + Acceptor <=> 2-Methylprop-2-enoyl-CoA + Reduced acceptor (R02661, EC 1.3.8.5). Catalysed by short-chain 2-methylacyl-CoA dehydrogenase: AAur_1530.
- 2-Methylprop-2-enoyl-CoA => (S)-3-Hydroxyisobutyryl-CoA. 2-Methylprop-2-enoyl-CoA + H2O <=> (S)-3-Hydroxyisobutyryl-CoA (R04224, EC 4.2.1.17). Catalysed by enoyl-CoA hydratase: AAur_0502.
- (S)-3-Hydroxyisobutyrate <=> (S)-Methylmalonate semialdehyde. (S)-3-Hydroxyisobutyrate + NAD+ <=> (S)-Methylmalonate semialdehyde + NADH + H+ (R05066, EC 1.1.1.31). Catalysed by 3-hydroxyisobutyrate dehydrogenase: AAur_0255, mmsB (AAur_0501), mmsB (AAur_0651).
- 3-Methylcrotonyl-CoA <=> 3-Hydroxyisovaleryl-CoA. 3-Hydroxyisovaleryl-CoA <=> 3-Methylcrotonyl-CoA + H2O (R04137, EC 4.2.1.17). Catalysed by enoyl-CoA hydratase: AAur_0502.
- Acetoacetate <=> Acetoacetyl-CoA. Succinyl-CoA + Acetoacetate <=> Succinate + Acetoacetyl-CoA (R00410, EC 2.8.3.5). Catalysed by 3-oxoacid CoA-transferase subunit A: AAur_0472, AAur_1531; 3-oxoacid CoA-transferase subunit B: AAur_0471, AAur_1532.
- L-Valine <=> 3-Methyl-2-oxobutanoic acid. L-Valine + 2-Oxoglutarate <=> 3-Methyl-2-oxobutanoic acid + L-Glutamate (R01214, EC 2.6.1.42). Catalysed by branched-chain amino acid aminotransferase: ilvE.
- 2-Methyl-3-oxopropanoate => Propanoyl-CoA. 2-Methyl-3-oxopropanoate + CoA + NAD+ <=> Propanoyl-CoA + CO2 + NADH + H+ (R00922, EC 1.2.1.27). Catalysed by malonate-semialdehyde dehydrogenase (acetylating) / methylmalonate-semialdehyde dehydrogenase: mmsA (AAur_0499), mmsA (AAur_1941), mmsA (AAur_1980).
- L-Isoleucine <=> (S)-3-Methyl-2-oxopentanoic acid. L-Isoleucine + 2-Oxoglutarate <=> (S)-3-Methyl-2-oxopentanoic acid + L-Glutamate (R02199, EC 2.6.1.42). Catalysed by branched-chain amino acid aminotransferase: ilvE.
- L-3-Aminoisobutanoate <=> (S)-Methylmalonate semialdehyde. L-Alanine + (S)-Methylmalonate semialdehyde <=> Pyruvate + L-3-Aminoisobutanoate (R04187, EC 2.6.1.18). Catalysed by beta-alanine--pyruvate transaminase: AAur_3493.
- L-3-Aminoisobutanoate <=> (S)-Methylmalonate semialdehyde. L-3-Aminoisobutanoate + 2-Oxoglutarate <=> (S)-Methylmalonate semialdehyde + L-Glutamate (R04188, EC 2.6.1.22). Catalysed by 4-aminobutyrate aminotransferase / (S)-3-amino-2-methylpropionate transaminase / 5-aminovalerate transaminase: gabT (AAur_3069).

Compounds on the reference map, across all species
Acetyl-CoA; Thiamin diphosphate; Succinyl-CoA; Propanoyl-CoA; L-Leucine; 3-Methyl-2-oxobutanoic acid; Acetoacetate; L-Valine; 4-Methyl-2-oxopentanoate; Acetoacetyl-CoA; 2-Methyl-3-oxopropanoate; (S)-3-Hydroxy-3-methylglutaryl-CoA; L-Isoleucine; 2-Methylpropanoyl-CoA; (S)-3-Methyl-2-oxopentanoic acid; (S)-Methylmalonyl-CoA; (R)-3-Amino-2-methylpropanoate; (R)-Methylmalonyl-CoA; Methylmalonate; 3-Methylbutanoyl-CoA; 3-Methylcrotonyl-CoA; 3-Methylglutaconyl-CoA; L-3-Aminoisobutanoate; 2-Methylacetoacetyl-CoA; 2-Methylbut-2-enoyl-CoA; 2-Methylprop-2-enoyl-CoA; (2S,3S)-3-Hydroxy-2-methylbutanoyl-CoA; Branched chain fatty acid; 3-Hydroxyisovaleryl-CoA; (S)-3-Hydroxyisobutyryl-CoA; (S)-3-Hydroxyisobutyrate; (S)-Methylmalonate semialdehyde; Enzyme N6-(lipoyl)lysine; Enzyme N6-(dihydrolipoyl)lysine; 3-Methyl-1-hydroxybutyl-ThPP; [Dihydrolipoyllysine-residue (2-methylpropanoyl)transferase] S-(3-methylbutanoyl)dihydrolipoyllysine; 2-Methyl-1-hydroxypropyl-ThPP; [Dihydrolipoyllysine-residue (2-methylpropanoyl)transferase] S-(2-methylpropanoyl)dihydrolipoyllysine; 2-Methyl-1-hydroxybutyl-ThPP; [Dihydrolipoyllysine-residue (2-methylpropanoyl)transferase] S-(2-methylbutanoyl)dihydrolipoyllysine; (S)-2-Methylbutanoyl-CoA; 3-Hydroxyisovalerate

The pathway described above: Valine, leucine and isoleucine degradation - Paenarthrobacter aurescens
KEGG pathway aau00280
Class: Metabolism > Amino acid metabolism

Related pathways
- Citrate cycle (TCA cycle); Pyrimidine metabolism; Valine, leucine and isoleucine biosynthesis; Propanoate metabolism; Terpenoid backbone biosynthesis
